L-phenylalanine biosynthesis in Corynebacterium wankanglinii

Class: Amino-acid biosynthesis. Proteins placed by automatic annotation (unreviewed entries).

Sub-pathway: phenylpyruvate from prephenate
Step 1 of 1: prephenate dehydratase (EC 4.2.1.51). Genes: pheA (HMA55_07665, A0A7V8UUY5)
  prephenate + H(+) = 3-phenylpyruvate + CO2 + H2O [RHEA:21648]
